Organism: Chara braunii
Source: MapMan bin assignment (PLAZA 5.0)

Component CstF77/Rna14 (1):
CBR_g19801

Component CstF50 (1):
CBR_g41384

MapMan bin: RNA processing > RNA 3'-end processing > mRNA polyadenylation > Cleavage Stimulatory Factor (CstF) complex
Identifier: 16.3.1.3
Parent bin: RNA processing > RNA 3'-end processing > mRNA polyadenylation
Child terms with annotated genes: RNA processing > RNA 3'-end processing > mRNA polyadenylation > Cleavage Stimulatory Factor (CstF) complex > component CstF77/Rna14 (1); RNA processing > RNA 3'-end processing > mRNA polyadenylation > Cleavage Stimulatory Factor (CstF) complex > component CstF50 (1)
